# Protein translocation > mitochondrion > outer mitochondrion membrane SAM insertion system

Organism: Eucalyptus grandis
Source: MapMan bin assignment (PLAZA 5.0)

Protein translocation > mitochondrion > outer mitochondrion membrane SAM insertion system > component SAM/Tob55 (1):
LOC104421050

Protein translocation > mitochondrion > outer mitochondrion membrane SAM insertion system > component Metaxin (1):
- LOC104435938 (mitochondrial outer membrane import complex protein METAXIN)

Identifier: 23.2.2
Parent bin: Protein translocation > mitochondrion
Child terms with annotated genes: Protein translocation > mitochondrion > outer mitochondrion membrane SAM insertion system > component SAM/Tob55 (1); Protein translocation > mitochondrion > outer mitochondrion membrane SAM insertion system > component Metaxin (1)
